S-adenosyl-L-methionine biosynthesis in Pseudotamlana carrageenivorans

Class: Amino-acid biosynthesis. Proteins placed by automatic annotation (unreviewed entries).

Sub-pathway: S-adenosyl-L-methionine from L-methionine
Step 1 of 1: methionine adenosyltransferase (EC 2.5.1.6). Genes: metK (C1A40_09505, A0A2I7SIK1)
  L-methionine + ATP + H2O = S-adenosyl-L-methionine + phosphate + diphosphate [RHEA:21080]
